Oxidative phosphorylation in Parerythrobacter jejuensis

Class: Energy metabolism. Proteins placed by automatic annotation (unreviewed entries).

Member: cytochrome-c oxidase (EC 7.1.1.9). Genes: ctaD (GRI94_08345, A0A845ASL3), ccoN (GRI94_02225, A0A845AW87)
  4 Fe(II)-[cytochrome c] + O2 + 8 H(+)(in) = 4 Fe(III)-[cytochrome c] + 2 H2O + 4 H(+)(out) [RHEA:11436]
Other members. Genes: ccoP (GRI94_02210, A0A845AIV6)
